# RNA biosynthesis > RNA polymerase III-dependent transcription > TFIIIe transcription factor complex > component RPC82

Organism: Capsicum annuum
Source: MapMan bin assignment (PLAZA 5.0)

Genes assigned to this bin (4):
- CAN.G142.9
- CAN.G208.79
- CAN.G432.4
- CAN.G527.1

Identifier: 15.4.5.1
Parent bin: RNA biosynthesis > RNA polymerase III-dependent transcription > TFIIIe transcription factor complex
